Type II secretion/Type IV pili in Actinotalea JY-7876

Genome GCF_014042015.1 (Actinomycetota); 10 of 27 orthologous groups present.

- GspE, Type II secretion system/type IV pilus assembly ATPase GspE/PulE/PilB (COG2804): H2O74_RS08480 (WP_182111192.1, 558 aa)
- GspF, Type II secretion system/type IV pilus membrane platform protein GspF/PulF/PilC (COG1459): H2O74_RS08470 (WP_182111191.1, 412 aa)
- GspL, Type II secretion system/type IV pilus alignment protein GspL/PulL/PilM (COG4972): H2O74_RS08435 (WP_182111187.1, 352 aa)
- GspM, Type II secretion system/type IV pilus alignment protein GspM/PulM/PilN (COG3166): H2O74_RS08430 (WP_182111186.1, 232 aa)
- GspO, Type II secretion system/type IV prepilin peptidase GspO/PulO/PilD (COG1989): H2O74_RS08440 (WP_182114161.1, 271 aa)
- GspO, Type II secretion system/type IV prepilin peptidase GspO/PulO/PilD (COG2165): H2O74_RS08455 (WP_182114162.1, 609 aa), H2O74_RS16835 (WP_182111190.1, 151 aa)
- PulJ, Type II secretion system protein PulJ/XcpW (COG4795): H2O74_RS01305 (WP_182112778.1, 876 aa), H2O74_RS08450 (WP_182111189.1, 221 aa)
- PilO, Type II secretion system/type IV pilus alignment protein PilO (COG3167): H2O74_RS08425 (WP_182111185.1, 256 aa)
- PilE, Type IV pilus minor pilin/pseudopilin PilE (COG4968): H2O74_RS16840 (WP_304518588.1, 136 aa)
- PilT, Type IV pilus retraction ATPase PilT/PilU (COG2805): H2O74_RS08475 (WP_255491516.1, 439 aa), H2O74_RS11460 (WP_182111704.1, 362 aa)
Not found in this genome: EpsS (COG6003), FimT (COG4970), GspC (COG3031), GspD (COG1450), GspN (COG6001), GspS (COG6002), ComE (COG4796), FimV (COG3170), PilA (COG4969), PilF (COG3063), PilJ (COG6004), PilV (COG4967), PilW (COG4966), PilX (COG4726), PilY1 (COG3419), PilX2 (COG6006), PilY2 (COG6005)
